Pyrimidine salvage in Methanosarcina mazei Go1

Genome GCF_000007065.1 (Euryarchaeota); 3 of 11 orthologous groups present.

- SsnA, Cytosine deaminase (COG0402; EC 3.5.4.1): MM_RS04310 (WP_011032773.1, 369 aa), MM_RS11815 (WP_048037226.1, 432 aa)
- DeoA, Thymidine phosphorylase (COG0213; EC 2.4.2.4): MM_RS00440 (WP_193334224.1, 506 aa)
- NrdA, Ribonucleotide reductase alpha subunit (COG0209; EC 1.17.4.1): MM_RS14680 (WP_011034738.1, 553 aa)
Not found in this genome: Cdd (COG0295), Upp (COG0035), PyrR (COG2065), Udk (COG0572), NrdB (COG0208), Tdk (COG1435), Udp (COG2820), URH1 (COG1957)
